MapMan bin: Amino acid metabolism > biosynthesis > shikimate family > shikimate pathway > 3-dehydroquinate dehydratase and shikimate dehydrogenase
Species: Ananas comosus
Database: MapMan bin assignment (PLAZA 5.0)
Identifier: 4.1.5.1.3
Parent bin: Amino acid metabolism > biosynthesis > shikimate family > shikimate pathway

Genes assigned to this bin (1):
- Aco007297
